Vesicle trafficking > post-Golgi trafficking > vesicle tethering > TRAPP-III-complex-specific components > component TRAPPC11
Lonicera japonica, MapMan bin assignment (PLAZA 5.0)

Identifier: 22.3.4.7.2
Parent bin: Vesicle trafficking > post-Golgi trafficking > vesicle tethering > TRAPP-III-complex-specific components

Genes assigned to this bin (2):
- Lj4A240G31
- Lj4C240T7
